Teichoic acid biosynthesis - Marilutibacter maris
KEGG pathway lmb00552
Organism: Marilutibacter maris (Prokaryotes > Bacteria > other Gammaproteobacteria > Marilutibacter)
Projected from a reference pathway through KEGG orthologs, so not all of it need apply to this organism.
Class: Metabolism > Glycan biosynthesis and metabolism

[Reactions]
di-trans,poly-cis-Undecaprenyl diphosphate => di-trans,poly-cis-Undecaprenyl phosphate. di-trans,poly-cis-Undecaprenyl diphosphate + H2O <=> di-trans,poly-cis-Undecaprenyl phosphate + Orthophosphate (R05627, EC 3.6.1.27). Catalysed by undecaprenyl-diphosphatase: C9I47_0136; undecaprenyl-diphosphatase: C9I47_1205.
UDP-D-glucose + 1,2-Diacyl-sn-glycerol => alpha-Glc-DAG. UDP-D-glucose + 1,2-Diacyl-sn-glycerol <=> UDP + alpha-Glc-DAG (R12902, EC 2.4.1.337). Catalysed by 1,2-diacylglycerol 3-alpha-glucosyltransferase: C9I47_1798.
